GDP-L-fucose biosynthesis via de novo pathway in Pectobacterium carotovorum subsp. carotovorum PC1

Class: Nucleotide-sugar biosynthesis. Proteins placed by automatic annotation (unreviewed entries).

Sub-pathway: GDP-L-fucose from GDP-alpha-D-mannose
Step 2 of 2: GDP-L-fucose synthase (EC 1.1.1.271). Genes: fcl (PC1_1313, C6DCL0)
  GDP-beta-L-fucose + NADP(+) = GDP-4-dehydro-alpha-D-rhamnose + NADPH + H(+) [RHEA:18885]
